Organism: Sulfurospirillum halorespirans DSM 13726. Proteins placed by automatic annotation (unreviewed entries).

Sub-pathway: L-glutamate from L-proline
Step 2 of 2: L-glutamate gamma-semialdehyde dehydrogenase (EC 1.2.1.88). Genes: SHALO_0464 (A0A1D7TH33)
  L-glutamate 5-semialdehyde + NAD(+) + H2O = L-glutamate + NADH + 2 H(+) [RHEA:30235]

Pathway: L-proline degradation into L-glutamate (amino-acid degradation) in Sulfurospirillum halorespirans DSM 13726.
